A KEGG organism pathway
Organism: Capnocytophaga canimorsus (Prokaryotes > Bacteria > Bacteroidota > Capnocytophaga)
The steps and any description are KEGG's general ones. This genome's genes are matched to them by orthology.

Interactions and regulation (reference wiring, genes placed by orthology):
Key: -> activation, -| inhibition, => induced expression, =| repressed expression, --- binding, -+- dissociation, ..> indirect effect, -/- lost interaction, ... state change.
Orthophosphate is linked to Ccan_17270 [phoR]/Ccan_08570 [phoR] (relation type not given)
Ccan_17270 [phoR]/Ccan_08570 [phoR] -> Ccan_17290 [phoB1] (phosphorylation)
Ccan_17290 [phoB1] => Ccan_15370 [ALP]

Genes:
Ccan_17270: Sensor protein [K07636; EC 2.7.13.3]
Ccan_08570: Sensor protein rprX [K07636; EC 2.7.13.3]
Ccan_17290: Alkaline phosphatase synthesis transcriptional regulatory protein phoP [K07658]
Ccan_15370: Alkaline phosphatase IV [K01077; EC 3.1.3.1]
Ccan_05300: Probable periplasmic serine protease do/hhoA-like protein [K04771; EC 3.4.21.107]
Ccan_06740: Cytochrome oxidase assembly protein [K02259; EC 1.17.99.9]
Ccan_08380: Chromosomal replication initiator protein dnaA [K02313]
Ccan_02460: D-alanyl-D-alanine dipeptidase [K08641; EC 3.4.13.22]
Ccan_06510: Glutamate--ammonia ligase [K01915; EC 6.3.1.2]
Ccan_15340: Transcriptional regulatory protein zraR [K07713]
Ccan_19630: RNA polymerase sigma-54 factor [K03092]
Ccan_20280: Heme B/copper cytochrome c oxidase subunit [K15862; EC 7.1.1.9]
Ccan_20270: Conserved hypothetical protein [K00407]
Ccan_20260: Cytochrome c, class I [K00406]
Ccan_00550: Conserved hypothetical protein [K12340]
Ccan_23770: Outer membrane protein [K12340]
Ccan_08390: Putative low molecular weight protein-tyrosine-phosphatase [K25307; EC 3.1.3.48]

The pathway described above: Two-component system - Capnocytophaga canimorsus
KEGG pathway ccm02020
Class: Environmental Information Processing > Signal transduction

Two-component signal transduction systems enable bacteria to sense, respond, and adapt to changes in their environment or in their intracellular state. Each two-component system consists of a sensor protein-histidine kinase (HK) and a response regulator (RR). In the prototypical two-component pathway, the sensor HK phosphorylates its own conserved His residue in response to a signal(s) in the environment. Subsequently, the phosphoryl group of HK is transferred onto a specific Asp residue on the RR. The activated RR can then effect changes in cellular physiology, often by regulating gene expression. Two-component pathways thus often enable cells to sense and respond to stimuli by inducing changes in transcription.
